Organism: Actinidia chinensis
Source: MapMan bin assignment (PLAZA 5.0)

Genes assigned to this bin (9):
Actinidia10663, Actinidia08671, Actinidia18670, Actinidia26595, Actinidia29324, Actinidia01149, Actinidia15146, Actinidia38430, Actinidia34243

MapMan bin: RNA processing > pre-mRNA splicing > spliceosome-associated non-snRNP factor activities > splicing factor (NSR)
Identifier: 16.2.6.6
Parent bin: RNA processing > pre-mRNA splicing > spliceosome-associated non-snRNP factor activities
